Glutathione biosynthesis in Acinetobacter parvus DSM 16617 = CIP 108168

Class: Sulfur metabolism. Proteins placed by automatic annotation (unreviewed entries).

Sub-pathway: glutathione from L-cysteine and L-glutamate
Step 1 of 2: glutamate--cysteine ligase (EC 6.3.2.2). Genes: gshA (F988_02723, N8RLZ9)
  L-cysteine + L-glutamate + ATP = gamma-L-glutamyl-L-cysteine + ADP + phosphate + H(+) [RHEA:13285]
Step 2 of 2: glutathione synthase (EC 6.3.2.3). Genes: gshB (F988_02693, N8RLY4)
  gamma-L-glutamyl-L-cysteine + glycine + ATP = glutathione + ADP + phosphate + H(+) [RHEA:13557]
